Carbohydrate-active enzymes of one genome, by CAZy family (locus or protein name [GenBank protein]).
Glycoside Hydrolases (GH) in 25 proteins; GlycosylTransferases (GT) in 14 proteins; Polysaccharide Lyases (PL) in 2 proteins; Carbohydrate Esterases (CE) in 2 proteins; Carbohydrate-Binding Modules (CBM) in 5 proteins

GH1 (4): DZV37_06890 [QBB50893.1]; DZV37_07990 (LacG) [QBB51092.1]; DZV37_02795 [QBB50137.1]; DZV37_03885 [QBB50334.1]
GH2 (1): DZV37_02835 [QBB50145.1]
GH13 (2): DZV37_08710 (TreC) [QBB51223.1]; DZV37_08215 [QBB51134.1]
GH13+CBM20 (1): DZV37_03980 [QBB50353.1]
GH18 (1): DZV37_01870 [QBB49980.1]
GH23 (1): DZV37_04990 [QBB50543.1]
GH25 (2): DZV37_06790 [QBB50873.1]; DZV37_04365 [QBB50425.1]
GH32 (1): DZV37_01860 [QBB49978.1]
GH38 (1): DZV37_02775 [QBB50133.1]
GH73 (3): DZV37_05965 [QBB50723.1]; DZV37_05960 [QBB50722.1]; DZV37_02050 [QBB50015.1]
GH77 (1): DZV37_04025 (MalQ) [QBB50362.1]
GH84 (1): DZV37_02790 [QBB50136.1]
GH88 (1): DZV37_06685 [QBB50854.1]
GH125 (1): DZV37_02780 [QBB50134.1]
GH170 (1): DZV37_03890 [QBB50335.1]
GHnc (1): DZV37_09235 [QBB51320.1]
GT2 (4): DZV37_06235 [QBB50775.1]; DZV37_07120 [QBB50936.1]; DZV37_06265 [QBB50780.1]; DZV37_06250 [QBB50778.1]
GT4 (3): DZV37_06270 [QBB50781.1]; DZV37_07095 [QBB50931.1]; DZV37_07090 [QBB50930.1]
GT28 (1): DZV37_03275 [QBB50219.1]
GT35 (1): DZV37_04030 (GlgP) [QBB50363.1]
GT51 (3): DZV37_08565 [QBB51197.1]; DZV37_00640 [QBB49766.1]; DZV37_02520 [QBB50098.1]
GT81 (1): DZV37_06985 [QBB50909.1]
GT119 (1): DZV37_06760 [QBB50868.1]
PL8 (1): DZV37_05505 [QBB50638.1]
PL12 (1): DZV37_06705 [QBB50858.1]
CE4 (1): DZV37_03655 [QBB50290.1]
CE9 (1): DZV37_02350 (NagA) [QBB50069.1]
CBM34+GH13 (1): DZV37_03975 [QBB50352.1]
CBM41+CBM41+CBM48+GH13 (1): DZV37_08205 [QBB51132.1]
CBM50 (1): DZV37_07295 [QBB50968.1]

The entry described above is Streptococcus pyogenes MGAS28650.